Selenocysteinyl-tRNA(Sec) biosynthesis in Paraburkholderia caffeinitolerans

Class: Aminoacyl-tRNA biosynthesis. Proteins placed by automatic annotation (unreviewed entries).

Sub-pathway: L-seryl-tRNA(Sec) from L-serine and tRNA(Sec)
Step 1 of 1: serine--tRNA ligase (EC 6.1.1.11). Genes: serS (LMG28688_02335, A0A6J5FSY9)
  tRNA(Ser) + L-serine + ATP = L-seryl-tRNA(Ser) + AMP + diphosphate + H(+) [RHEA:12292]
  tRNA(Sec) + L-serine + ATP = L-seryl-tRNA(Sec) + AMP + diphosphate + H(+) [RHEA:42580]

Sub-pathway: selenocysteinyl-tRNA(Sec) from L-seryl-tRNA(Sec) (bacterial route)
Step 1 of 1: L-seryl-tRNA(Sec) selenium transferase (EC 2.9.1.1). Genes: selA (LMG28688_06510, A0A6J5GUR1)
  L-seryl-tRNA(Sec) + selenophosphate + H(+) = L-selenocysteinyl-tRNA(Sec) + phosphate [RHEA:22728]
